Pathway: Sulfoquinovose metabolism - Setaria viridis (green foxtail)
KEGG pathway svs00566
Organism: Setaria viridis (green foxtail) (Eukaryotes > Plants > Monocots > Grass family)
The steps and any description are KEGG's general ones. This genome's genes are matched to them by orthology.
Only part of this genome's gene assignments is listed here.

Sulfoquinovosyldiacylglycerol (SQDG) biosynthesis, glucose-1P => SQDG (module M01048, complete in this genome):
1) D-Glucose 1-phosphate => UDP-glucose. UTP + D-Glucose 1-phosphate <=> Diphosphate + UDP-glucose (R00289, EC 2.7.7.9). Catalysed by UTP---glucose-1-phosphate uridylyltransferase: 117848825.
2) UDP-glucose => UDP-6-sulfoquinovose. UDP-glucose + Sulfite <=> UDP-6-sulfoquinovose + H2O (R05775, EC 3.13.1.1). Catalysed by UDP-sulfoquinovose synthase: 117848169.
3) UDP-6-sulfoquinovose + 1,2-Diacyl-sn-glycerol => Sulfoquinovosyldiacylglycerol. UDP-6-sulfoquinovose + 1,2-Diacyl-sn-glycerol <=> Sulfoquinovosyldiacylglycerol + UDP (R06867). Catalysed by sulfoquinovosyltransferase: 117845653, 117856867.

Further reactions:
* (2R)-3-Sulfolactate <=> 3-Sulfopyruvate. (2R)-3-Sulfolactate + NAD+ <=> 3-Sulfopyruvate + NADH + H+ (R07136, EC 1.1.1.37). Catalysed by malate dehydrogenase: 117838656, 117864487; malate dehydrogenase: 117841031, 117842850, 117848189, 117848209, 117850077, 117858487, 117860179.

Modules complete in this genome:
* Sulfoquinovosyldiacylglycerol (SQDG) biosynthesis, glucose-1P => SQDG (M01048)
